Organism: Oryzias sinensis. Proteins placed by automatic annotation (unreviewed entries).

Sub-pathway: D-glucuronate from myo-inositol
Step 1 of 1: inositol oxygenase (EC 1.13.99.1). Genes: ENSOSIG00000013028.1 (A0A8C7Y897)
  myo-inositol + O2 = D-glucuronate + H2O + H(+) [RHEA:23696]

Pathway: myo-inositol degradation into D-glucuronate (polyol metabolism) in Oryzias sinensis.
